1-deoxy-D-xylulose 5-phosphate biosynthesis in Actinomycetospora cinnamomea

Class: Metabolic intermediate biosynthesis. Proteins placed by automatic annotation (unreviewed entries).

Sub-pathway: 1-deoxy-D-xylulose 5-phosphate from D-glyceraldehyde 3-phosphate and pyruvate
Step 1 of 1: 1-deoxy-D-xylulose-5-phosphate synthase (EC 2.2.1.7). Genes: dxs (C8D89_101113, A0A2U1FQ15)
  D-glyceraldehyde 3-phosphate + pyruvate + H(+) = 1-deoxy-D-xylulose 5-phosphate + CO2 [RHEA:12605]
